MapMan bin: Coenzyme metabolism > tetrahydrofolate metabolism > p-aminobenzoate biosynthesis
Species: Aegilops tauschii
Database: MapMan bin assignment (PLAZA 5.0)
Identifier: 7.5.1
Parent bin: Coenzyme metabolism > tetrahydrofolate metabolism
Child terms with annotated genes: Coenzyme metabolism > tetrahydrofolate metabolism > p-aminobenzoate biosynthesis > aminodeoxychorismate synthase (2); Coenzyme metabolism > tetrahydrofolate metabolism > p-aminobenzoate biosynthesis > aminodeoxychorismate lyase (2)

Coenzyme metabolism > tetrahydrofolate metabolism > p-aminobenzoate biosynthesis > aminodeoxychorismate synthase (2):
AET7Gv21020100, AET7Gv21333000

Coenzyme metabolism > tetrahydrofolate metabolism > p-aminobenzoate biosynthesis > aminodeoxychorismate lyase (2):
- AET6Gv20435700
- AET3Gv20368200
